# Pyruvate metabolism - Allobrachymonas wangyanguii
KEGG pathway bwn00620
Organism: Allobrachymonas wangyanguii (Prokaryotes > Bacteria > Betaproteobacteria > Allobrachymonas)
The steps and any description are KEGG's general ones. This genome's genes are matched to them by orthology.
Only part of this genome's gene assignments is listed here.
Class: Metabolism > Carbohydrate metabolism

## Pyruvate oxidation, pyruvate => acetyl-CoA (module M00307, complete in this genome)
1. Pyruvate + Thiamin diphosphate => 2-(alpha-Hydroxyethyl)thiamine diphosphate. Pyruvate + Thiamin diphosphate <=> 2-(alpha-Hydroxyethyl)thiamine diphosphate + CO2 (R00014, EC 1.2.4.1). Catalysed by pyruvate dehydrogenase E1 component: aceE (ACI3EV_06400).
2. 2-(alpha-Hydroxyethyl)thiamine diphosphate + Enzyme N6-(lipoyl)lysine <=> [Dihydrolipoyllysine-residue acetyltransferase] S-acetyldihydrolipoyllysine + Thiamin diphosphate (R03270, EC 1.2.4.1). Catalysed by pyruvate dehydrogenase E1 component: aceE.
3. [Dihydrolipoyllysine-residue acetyltransferase] S-acetyldihydrolipoyllysine <=> Acetyl-CoA + Enzyme N6-(dihydrolipoyl)lysine. Acetyl-CoA + Enzyme N6-(dihydrolipoyl)lysine <=> CoA + [Dihydrolipoyllysine-residue acetyltransferase] S-acetyldihydrolipoyllysine (R02569, EC 2.3.1.12). Catalysed by pyruvate dehydrogenase E2 component (dihydrolipoyllysine-residue acetyltransferase): aceF (ACI3EV_06405).
Alternative to steps 1-3: Pyruvate => Acetyl-CoA. Pyruvate + CoA + NAD+ <=> Acetyl-CoA + CO2 + NADH + H+ (R00209, EC 1.2.1.104). Catalysed by pyruvate dehydrogenase E1 component: aceE; dihydrolipoyl dehydrogenase: lpdA (ACI3EV_06410), lpdA (ACI3EV_06445); pyruvate dehydrogenase E2 component (dihydrolipoyllysine-residue acetyltransferase): aceF.
4. Enzyme N6-(dihydrolipoyl)lysine <=> Enzyme N6-(lipoyl)lysine. Enzyme N6-(dihydrolipoyl)lysine + NAD+ <=> Enzyme N6-(lipoyl)lysine + NADH + H+ (R07618, EC 1.8.1.4). Catalysed by dihydrolipoyl dehydrogenase: lpdA.

## C4-dicarboxylic acid cycle, NADP - malic enzyme type (module M00172, partly present)
1. Phosphoenolpyruvate => Oxaloacetate. Orthophosphate + Oxaloacetate <=> H2O + Phosphoenolpyruvate + CO2 (R00345, EC 4.1.1.31). Catalysed by phosphoenolpyruvate carboxylase: ppc (ACI3EV_04115).
2. Oxaloacetate <=> (S)-Malate. Reaction R00343.
3. (S)-Malate <=> Pyruvate + CO2. Reaction R00216.
4. Pyruvate <=> Phosphoenolpyruvate. ATP + Pyruvate + Orthophosphate <=> AMP + Phosphoenolpyruvate + Diphosphate (R00206, EC 2.7.9.1). Catalysed by pyruvate, orthophosphate dikinase: ACI3EV_03630.

## Further reactions
Phosphoenolpyruvate => Pyruvate. ATP + Pyruvate <=> ADP + Phosphoenolpyruvate (R00200, EC 2.7.1.40). Catalysed by pyruvate kinase: pyk (ACI3EV_00165).
Acetate <=> Acetyl adenylate. ATP + Acetate <=> Diphosphate + Acetyl adenylate (R00316, EC 6.2.1.1). Catalysed by acetyl-CoA synthetase: acs (ACI3EV_06260).
Acetyl adenylate <=> Acetyl-CoA. Acetyl adenylate + CoA <=> AMP + Acetyl-CoA (R00236, EC 6.2.1.1). Catalysed by acetyl-CoA synthetase: acs.
Acetyl-CoA => Acetoacetyl-CoA. 2 Acetyl-CoA <=> CoA + Acetoacetyl-CoA (R00238, EC 2.3.1.9). Catalysed by acetyl-CoA C-acetyltransferase: bktB (ACI3EV_08395).
Acetyl-CoA => Malonyl-CoA. ATP + Acetyl-CoA + HCO3- <=> ADP + Orthophosphate + Malonyl-CoA (R00742, EC 6.4.1.2). Catalysed by acetyl-CoA carboxylase, biotin carboxylase subunit: accC (ACI3EV_10230); acetyl-CoA carboxylase carboxyl transferase subunit beta: accD (ACI3EV_09615); acetyl-CoA carboxylase biotin carboxyl carrier protein: accB (ACI3EV_10225).
Phosphoenolpyruvate => Pyruvate. Nucleoside triphosphate + Pyruvate <=> NDP + Phosphoenolpyruvate (R02320, EC 2.7.1.40). Catalysed by pyruvate kinase: pyk.
(S)-Malate <=> Fumarate. (S)-Malate <=> Fumarate + H2O (R01082, EC 4.2.1.2). Catalysed by fumarate hydratase, class I: ACI3EV_07260; fumarate hydratase, class II: fumC (ACI3EV_09760).

## Modules complete in this genome
Pyruvate oxidation, pyruvate => acetyl-CoA (M00307)
CAM (Crassulacean acid metabolism), light (M00169)
